Glycine and Serine Metabolism in Mycobacterium vaccae 95051
Subsystem of EMBL GEMs Mycobacterium vaccae 95051, a genome-scale metabolic model of Mycobacterium vaccae 95051. It holds 8 reactions and 10 genes.
The model file names no subsystems; reactions are grouped by the subsystem or pathway that their identifiers have in BiGG, VMH, KEGG or MetaCyc, so a group may be only a fragment of its pathway.

1. D-serine dehydrogenase (DSERDHr)
   Nicotinamide adenine dinucleotide phosphate + D-Serine ⇌ 2-Aminomalonate semialdehyde + H+ + Nicotinamide adenine dinucleotide phosphate - reduced  (cytosol)
   Genes: WP_003932759.1

2. L-serine dehydrogenase (LSERDHr), EC 1.1.1.276
   Nicotinamide adenine dinucleotide phosphate + L-Serine ⇌ 2-Aminomalonate semialdehyde + H+ + Nicotinamide adenine dinucleotide phosphate - reduced  (cytosol)
   Genes: WP_003932759.1

3. Phosphoglycerate dehydrogenase (PGCD), EC 1.1.1.95
   3-Phospho-D-glycerate + Nicotinamide adenine dinucleotide → 3-Phosphohydroxypyruvate + H+ + Nicotinamide adenine dinucleotide - reduced  (cytosol)
   Genes: WP_003928685.1 or WP_040543148.1

4. Phosphoserine transaminase (PSERT), EC 2.6.1.52
   3-Phosphohydroxypyruvate + L-Glutamate → 2-Oxoglutarate + O-Phospho-L-serine  (cytosol)
   Genes: WP_003930313.1

5. Phosphoserine phosphatase (L-serine) (PSP_L), EC 3.1.3.3
   H2O + O-Phospho-L-serine → Phosphate + L-Serine  (cytosol)
   Genes: WP_003928729.1 or WP_003932729.1

6. Glycine hydroxymethyltransferase, reversible (GHMT2r), EC 2.1.2.1
   L-Serine + 5,6,7,8-Tetrahydrofolate ⇌ Glycine + H2O + 5,10-Methylenetetrahydrofolate  (cytosol)
   Genes: WP_003930067.1

7. L-serine deaminase (SERD_L), EC 4.3.1.19
   L-Serine → Ammonium + Pyruvate  (cytosol)
   Genes: WP_003930887.1 or WP_003932364.1

8. L-threonine dehydrogenase (THRD), EC 1.1.1.103
   Nicotinamide adenine dinucleotide + L-Threonine → L-2-Amino-3-oxobutanoate + H+ + Nicotinamide adenine dinucleotide - reduced  (cytosol)
   Genes: WP_040542455.1